Pantothenate and CoA biosynthesis - Rhizobium oryzihabitans
KEGG pathway roy00770
Organism: Rhizobium oryzihabitans (Prokaryotes > Bacteria > Alphaproteobacteria > Rhizobium)
Projected from a reference pathway through KEGG orthologs, so not all of it need apply to this organism.
Class: Metabolism > Metabolism of cofactors and vitamins

Coenzyme A biosynthesis, pantothenate => CoA (module M00120, complete in this genome)
(1) Pantothenate => D-4'-Phosphopantothenate. ATP + Pantothenate <=> ADP + D-4'-Phosphopantothenate (R03018, EC 2.7.1.33). Catalysed by type I pantothenate kinase: G3A56_11430.
(2) D-4'-Phosphopantothenate => (R)-4'-Phosphopantothenoyl-L-cysteine. CTP + D-4'-Phosphopantothenate + L-Cysteine <=> CMP + Diphosphate + (R)-4'-Phosphopantothenoyl-L-cysteine (R04231, EC 6.3.2.5). Catalysed by phosphopantothenoylcysteine decarboxylase / phosphopantothenate---cysteine ligase: coaBC (G3A56_09880).
(3) (R)-4'-Phosphopantothenoyl-L-cysteine => Pantetheine 4'-phosphate. (R)-4'-Phosphopantothenoyl-L-cysteine <=> Pantetheine 4'-phosphate + CO2 (R03269, EC 4.1.1.36). Catalysed by phosphopantothenoylcysteine decarboxylase / phosphopantothenate---cysteine ligase: coaBC.
(4) Pantetheine 4'-phosphate <=> Dephospho-CoA. ATP + Pantetheine 4'-phosphate <=> Diphosphate + Dephospho-CoA (R03035, EC 2.7.7.3). Catalysed by pantetheine-phosphate adenylyltransferase: coaD (G3A56_02740).
(5) Dephospho-CoA => CoA. ATP + Dephospho-CoA <=> ADP + CoA (R00130, EC 2.7.1.24). Catalysed by dephospho-CoA kinase: G3A56_11600.

Pantothenate biosynthesis, valine/L-aspartate => pantothenate (module M00119, partly present)
(1) L-Valine <=> 3-Methyl-2-oxobutanoic acid. L-Valine + 2-Oxoglutarate <=> 3-Methyl-2-oxobutanoic acid + L-Glutamate (R01214, EC 2.6.1.42). Catalysed by branched-chain amino acid aminotransferase: G3A56_06460.
(2) 3-Methyl-2-oxobutanoic acid => 2-Dehydropantoate. 5,10-Methylenetetrahydrofolate + 3-Methyl-2-oxobutanoic acid + H2O <=> Tetrahydrofolate + 2-Dehydropantoate (R01226, EC 2.1.2.11). Catalysed by 3-methyl-2-oxobutanoate hydroxymethyltransferase: panB (G3A56_19220).
(3) 2-Dehydropantoate <=> (R)-Pantoate. Reaction R02472. No gene is listed for this step.
(4) New starting compound: L-Aspartate => beta-Alanine. Reaction R00489. No gene is listed for this step.
(5) (R)-Pantoate + beta-Alanine => Pantothenate. ATP + (R)-Pantoate + beta-Alanine <=> AMP + Diphosphate + Pantothenate (R02473, EC 6.3.2.1). Catalysed by pantoate--beta-alanine ligase: G3A56_19215.

Further reactions
- 3-Aminopropanal => beta-Alanine. 3-Aminopropanal + NAD+ + H2O <=> beta-Alanine + NADH + H+ (R00904, EC 1.2.1.3). Catalysed by aldehyde dehydrogenase (NAD+): G3A56_18815.
- Pantetheine 4'-phosphate <=> Dephospho-CoA. Dephospho-CoA + H2O <=> Pantetheine 4'-phosphate + AMP (R03036, EC 3.6.1.9). Catalysed by nucleoside triphosphate diphosphatase: mazG (G3A56_03835).
- CoA + Apo-[acyl-carrier protein] => Acyl-carrier protein + Adenosine 3',5'-bisphosphate. CoA + Apo-[acyl-carrier protein] <=> Adenosine 3',5'-bisphosphate + Acyl-carrier protein (R01625, EC 2.7.8.7). Catalysed by holo-[acyl-carrier protein] synthase: G3A56_05670; enterobactin synthetase component D / holo-[acyl-carrier protein] synthase: G3A56_23845.
- Pyruvate => (S)-2-Acetolactate. (S)-2-Acetolactate + CO2 <=> 2 Pyruvate (R00226, EC 2.2.1.6). Catalysed by acetolactate synthase I/II/III large subunit: G3A56_15305, G3A56_15720; acetolactate synthase I/III small subunit: ilvN (G3A56_15725).
- (S)-2-Acetolactate => (R)-2,3-Dihydroxy-3-methylbutanoate. (R)-2,3-Dihydroxy-3-methylbutanoate + NADP+ <=> (S)-2-Acetolactate + NADPH + H+ (R04439, EC 1.1.1.86). Catalysed by ketol-acid reductoisomerase: ilvC (G3A56_15815).
- (R)-2,3-Dihydroxy-3-methylbutanoate => 3-Methyl-2-oxobutanoic acid. (R)-2,3-Dihydroxy-3-methylbutanoate <=> 3-Methyl-2-oxobutanoic acid + H2O (R04441, EC 4.2.1.9). Catalysed by dihydroxy-acid dehydratase: ilvD (G3A56_00545).
- 5,6-Dihydrouracil => 3-Ureidopropionate. 5,6-Dihydrouracil + H2O <=> 3-Ureidopropionate (R02269, EC 3.5.2.2). Catalysed by dihydropyrimidinase: hydA (G3A56_14040), hydA (G3A56_25605).
- 3-Ureidopropionate => beta-Alanine. 3-Ureidopropionate + H2O <=> beta-Alanine + CO2 + Ammonia (R00905, EC 3.5.1.6). Catalysed by beta-ureidopropionase / N-carbamoyl-L-amino-acid hydrolase: G3A56_14050, G3A56_21730, G3A56_25610.
- Pantetheine => Pantetheine 4'-phosphate. ATP + Pantetheine <=> ADP + Pantetheine 4'-phosphate (R02971, EC 2.7.1.33). Catalysed by type I pantothenate kinase: G3A56_11430.
- N-((R)-Pantothenoyl)-L-cysteine => (R)-4'-Phosphopantothenoyl-L-cysteine. ATP + N-((R)-Pantothenoyl)-L-cysteine <=> ADP + (R)-4'-Phosphopantothenoyl-L-cysteine (R04391, EC 2.7.1.33). Catalysed by type I pantothenate kinase: G3A56_11430.

Modules complete in this genome
- Valine/isoleucine biosynthesis, pyruvate => valine / 2-oxobutanoate => isoleucine (M00019)
- Coenzyme A biosynthesis, pantothenate => CoA (M00120)
